Ribosome - Desulfovibrio desulfuricans ATCC 27774
KEGG pathway dds03010
Organism: Desulfovibrio desulfuricans ATCC 27774 (Prokaryotes > Bacteria > Thermodesulfobacteriota > Desulfovibrio)
Genes are placed on KEGG's reference pathway by orthology. The organism may not use every step.
Class: Genetic Information Processing > Translation

Genes
- Ddes_R0007: 16S ribosomal RNA [K01977]
- Ddes_R0041: 16S ribosomal RNA [K01977]
- Ddes_R0059: 16S ribosomal RNA [K01977]
- Ddes_R0010: 23S ribosomal RNA [K01980]
- Ddes_R0038: 23S ribosomal RNA [K01980]
- Ddes_R0056: 23S ribosomal RNA [K01980]
- Ddes_R0011: 5S ribosomal RNA [K01985]
- Ddes_R0012: 5S ribosomal RNA [K01985]
- Ddes_R0036: 5S ribosomal RNA [K01985]
- Ddes_R0037: 5S ribosomal RNA [K01985]
- Ddes_R0054: 5S ribosomal RNA [K01985]
- Ddes_R0055: 5S ribosomal RNA [K01985]
- Ddes_1207: RNA binding S1 domain protein [K02945]
- Ddes_2333: ribosomal protein S1 [K02945]
- Ddes_0346: ribosomal protein S2 [K02967]
- Ddes_0666: ribosomal protein S3 [K02982]
- Ddes_0685: ribosomal protein S4 [K02986]
- Ddes_0677: ribosomal protein S5 [K02988]
- Ddes_2024: ribosomal protein S6 [K02990]
- Ddes_2070: ribosomal protein S7 [K02992]
- Ddes_0674: ribosomal protein S8 [K02994]
- Ddes_1063: ribosomal protein S9 [K02996]
- Ddes_0659: ribosomal protein S10 [K02946]
- Ddes_0684: ribosomal protein S11 [K02948]
- Ddes_2071: ribosomal protein S12 [K02950]
- Ddes_0683: ribosomal protein S13 [K02952]
- Ddes_0673: ribosomal protein S14 [K02954]
- Ddes_0055: ribosomal protein S15 [K02956]
- Ddes_1803: ribosomal protein S16 [K02959]
- Ddes_0669: ribosomal protein S17 [K02961]
- Ddes_2023: ribosomal protein S18 [K02963]
- Ddes_0664: ribosomal protein S19 [K02965]
- Ddes_0917: ribosomal protein S20 [K02968]
- Ddes_1089: ribosomal protein S21 [K02970]
- Ddes_1633: ribosomal protein L1 [K02863]
- Ddes_0663: ribosomal protein L2 [K02886]
- Ddes_0661: ribosomal protein L4/L1e [K02926]
- Ddes_0672: ribosomal protein L5 [K02931]
- Ddes_0675: ribosomal protein L6 signature 1 [K02933]
- Ddes_2022: ribosomal protein L9 [K02939]
- Ddes_1634: ribosomal protein L10 [K02864]
- Ddes_1632: ribosomal protein L11 [K02867]
- Ddes_1635: ribosomal protein L7/L12 [K02935]
- Ddes_1062: ribosomal protein L13 [K02871]
- Ddes_0670: ribosomal protein L14 [K02874]
- Ddes_0679: ribosomal protein L15 [K02876]
- Ddes_0667: ribosomal protein L16 [K02878]
- Ddes_0687: ribosomal protein L17 [K02879]
- Ddes_0676: ribosomal protein L18 [K02881]
- Ddes_1790: ribosomal protein L19 [K02884]
- Ddes_0487: ribosomal protein L20 [K02887]
- Ddes_2250: ribosomal protein L21 [K02888]
- Ddes_0665: ribosomal protein L22 [K02890]
- Ddes_0662: Ribosomal protein L25/L23 [K02892]
- Ddes_0671: ribosomal protein L24 [K02895]
- Ddes_1452: ribosomal 5S rRNA E-loop binding protein Ctc/L25/TL5 [K02897]
- Ddes_2249: ribosomal protein L27 [K02899]
- Ddes_1384: ribosomal protein L28 [K02902]
- Ddes_0668: ribosomal protein L29 [K02904]
- Ddes_0678: ribosomal protein L30 [K02907]
- Ddes_2301: ribosomal protein L31 [K02909]
- Ddes_1611: ribosomal protein L32 [K02911]
- Ddes_1629: ribosomal protein L33 [K02913]
- Ddes_1970: ribosomal protein L34 [K02914]
- Ddes_0488: ribosomal protein L35 [K02916]
- Ddes_0682: ribosomal protein L36 [K02919]
